Teichoic acid biosynthesis - Methanobacterium sp. BAmetb5
KEGG pathway meto00552
Organism: Methanobacterium sp. BAmetb5 (Prokaryotes > Archaea > Methanobacteriota > Methanobacterium)
The steps and any description are KEGG's general ones. This genome's genes are matched to them by orthology.
Class: Metabolism > Glycan biosynthesis and metabolism

Teichoic acids (TAs) are a class of cell surface glycopolymers found in the cell wall of Gram-positive bacteria. They are anionic polymers consisting of glycerol phosphate (GroP) or ribitol phosphate (RboP) repeat units linked by phosphodiester bonds. There are two types of teichoic acids: wall teichoic acid (WTA), which is attached to peptidoglycan by a disaccharide linkage unit, and lipoteichoic acid (LTA), which is attached to the plasma membrane by the Glc-DAG anchor. The repat units of both WTA and LTA may further be modified by glycosyl residues and/or D-alanine esters, generating structural variations.

Reactions:
  di-trans,poly-cis-Undecaprenyl diphosphate => di-trans,poly-cis-Undecaprenyl phosphate. di-trans,poly-cis-Undecaprenyl diphosphate + H2O <=> di-trans,poly-cis-Undecaprenyl phosphate + Orthophosphate (R05627, EC 3.6.1.27). Catalysed by undecaprenyl-diphosphatase: CIT02_07255.

Other genes on the map:
  CIT02_10795: hypothetical protein [K01005; EC 2.7.8.-]
